Urea degradation in Cellulosimicrobium protaetiae

Class: Nitrogen metabolism. Proteins placed by automatic annotation (unreviewed entries).

Sub-pathway: CO(2) and NH(3) from urea (urease route)
Step 1 of 1: urease (EC 3.5.1.5). Genes: ureC (FIC82_006140, A0A6M5UBG1)
  urea + 2 H2O + H(+) = hydrogencarbonate + 2 NH4(+) [RHEA:20557]
